MapMan bin: Multi-process regulation > UPR (Unfolded Protein Response) signalling
Species: Daucus carota
Database: MapMan bin assignment (PLAZA 5.0)
Identifier: 27.11
Parent bin: Multi-process regulation
Child terms with annotated genes: Multi-process regulation > UPR (Unfolded Protein Response) signalling > IRE1-bZIP60 pathway (13); Multi-process regulation > UPR (Unfolded Protein Response) signalling > S1P/S2P-bZIP17/28 pathway (5)

Multi-process regulation > UPR (Unfolded Protein Response) signalling > IRE1-bZIP60 pathway (13):
DCAR_016789, DCAR_021453, DCAR_005277, DCAR_002960, DCAR_002175, DCAR_017622, DCAR_004820, DCAR_009857, DCAR_027916, DCAR_001900, DCAR_006371, DCAR_005278, DCAR_027917

Multi-process regulation > UPR (Unfolded Protein Response) signalling > S1P/S2P-bZIP17/28 pathway (5):
DCAR_004368 DCAR_013537 DCAR_020192 DCAR_020597 DCAR_024689
